Organism: Rattus norvegicus (translated from human by orthology)
Evidence: text mining, prediction, high-throughput screens or automatic expansion of pathway diagrams; not curated as such by hand

Text-mined or predicted regulation:
Transcription factors without a cited paper, each regulates transcription of [this gene product]: A0A8I5ZMQ8, Egr1, Esr1, Ets1, Gata3, Hnf4a, Mitf, Tfap2c, Tp53 [PAZAR, DoRothEA confidence D]; Ascl1 [ReMap, DoRothEA confidence D]; Foxa1 [ARACNe-GTEx, PAZAR, DoRothEA confidence D]

Target: A6IER1
Identifier: A6IER1